A KEGG organism pathway
Organism: Agromyces soli (Prokaryotes > Bacteria > Actinomycetota > Agromyces)
Projected from a reference pathway through KEGG orthologs, so not all of it need apply to this organism.

[Reactions]
- 4-Hydroxy-2-oxopentanoate => Pyruvate + Acetaldehyde. Acetaldehyde + Pyruvate <=> 4-Hydroxy-2-oxopentanoate (R00750, EC 4.1.3.39). Catalysed by 4-hydroxy 2-oxovalerate aldolase: dmpG (MTP13_01915).
- Acetaldehyde <=> Acetyl-CoA. Acetaldehyde + CoA + NAD+ <=> Acetyl-CoA + NADH + H+ (R00228, EC 1.2.1.10). Catalysed by acetaldehyde dehydrogenase: MTP13_01910.
- 4-Methylcatechol => 2-Hydroxy-5-methyl-cis,cis-muconic semialdehyde. 4-Methylcatechol + Oxygen <=> 2-Hydroxy-5-methyl-cis,cis-muconic semialdehyde (R05295, EC 1.13.11.2). Catalysed by catechol 2,3-dioxygenase: MTP13_06755.
- 2-Hydroxy-5-methyl-cis,cis-muconic semialdehyde => 2-Hydroxy-5-methyl-cis,cis-muconate. 2-Hydroxy-5-methyl-cis,cis-muconic semialdehyde + NAD+ + H2O <=> 2-Hydroxy-5-methyl-cis,cis-muconate + NADH + H+ (R05353, EC 1.2.1.85). Catalysed by aminomuconate-semialdehyde/2-hydroxymuconate-6-semialdehyde dehydrogenase: MTP13_01900.
- 2-Oxo-5-methyl-cis-muconate => 2-Hydroxy-cis-hex-2,4-dienoate. 2-Oxo-5-methyl-cis-muconate <=> 2-Hydroxy-cis-hex-2,4-dienoate + CO2 (R05374, EC 4.1.1.77). Catalysed by 2-oxo-3-hexenedioate decarboxylase: MTP13_01920.
- 2,3-Dihydroxytoluene => 2-Hydroxy-6-keto-2,4-heptadienoate. 2,3-Dihydroxytoluene + Oxygen <=> 2-Hydroxy-6-keto-2,4-heptadienoate (R04089, EC 1.13.11.2). Catalysed by catechol 2,3-dioxygenase: MTP13_06755.

This pathway is Xylene degradation - Agromyces soli.
KEGG pathway asoi00622
Class: Metabolism > Xenobiotics biodegradation and metabolism
